TCA cycle VI (Helicobacter) in Chlorella ohadii
Subsystem of Chlorella Ohadii GEM (fayazsoleymani/c_ohadii_GEM), a genome-scale metabolic model of Chlorella ohadii. It holds 5 reactions and 9 genes.

- oxaloacetate + H2O + acetyl-CoA -> citrate + H+ + coenzyme A in the mitochondrion. citrate synthase (EC 2.3.3.3, 2.3.3.16, 2.3.3.1), encoded by KAI7838690.1 or KAI7839387.1 or KAI7837259.1 or KAI7838692.1 or KAI7838041.1 or KAI7838691.1. KEGG R00351.
- citrate -> H2O + cis-Aconitate in the mitochondrion. citrate dehydratase;aconitase;aconitate hydratase;citrate hydro-lyase;citrate hydro-lyase (cis-aconitate-forming);Cytoplasmic aconitate hydratase, encoded by KAI7840319.1. KEGG R01325. Closed in the default model.
- H2O + cis-Aconitate -> D-threo-isocitrate in the mitochondrion. D-threo-isocitrate hydro-lyase (cis-aconitate-forming);aconitate hydratase;aconitase, encoded by KAI7840319.1. KEGG R01900. Closed in the default model.
- H2O + fumarate -> (S)-malate in the mitochondrion. fumarase;fumarase B;fumarate hydratase;fumarase C;fumarase A (EC 4.2.1.2), encoded by KAI7836418.1. KEGG R01082.
- NADP+ + D-threo-Isocitric acid -> 2-oxoglutarate + CO2 + NADPH in the cytoplasm. NADP+-dependent isocitrate dehydrogenase;NADP-dependent isocitrate dehydrogenase (EC 1.1.1.42), encoded by KAI7835418.1. KEGG R00267. Closed in the default model.

Genes: KAI7838690.1, KAI7839387.1, KAI7837259.1, KAI7838692.1, KAI7838041.1, KAI7838691.1, KAI7836418.1, KAI7835418.1, KAI7840319.1